A KEGG organism pathway
Organism: Micromonospora cathayae (Prokaryotes > Bacteria > Actinomycetota > Micromonospora)
Derived from the reference map by orthology, which does not show that the pathway is active here.
Only part of this genome's gene assignments is listed here.

## Reactions
- 4-Aminobutanoate <=> Succinate semialdehyde. 4-Aminobutanoate + 2-Oxoglutarate <=> Succinate semialdehyde + L-Glutamate (R01648, EC 2.6.1.19). Catalysed by 4-aminobutyrate aminotransferase / (S)-3-amino-2-methylpropionate transaminase / 5-aminovalerate transaminase: gabT (PVK37_11490), gabT (PVK37_23780).
- L-Glutamate <=> Ammonia + 2-Oxoglutarate. L-Glutamate + NADP+ + H2O <=> 2-Oxoglutarate + Ammonia + NADPH + H+ (R00248, EC 1.4.1.13). Catalysed by glutamate synthase (NADPH) large chain: gltB (PVK37_28205).
- L-Glutamine + 2-Oxoglutarate => L-Glutamate. 2 L-Glutamate + NADP+ <=> L-Glutamine + 2-Oxoglutarate + NADPH + H+ (R00114, EC 1.4.1.13). Catalysed by glutamate synthase (NADPH) large chain: gltB.
- L-Glutamine => Ammonia + L-Glutamate. L-Glutamine + H2O <=> L-Glutamate + Ammonia (R00256, EC 3.5.1.2, 6.3.5.5). Catalysed by carbamoyl-phosphate synthase large subunit: carB (PVK37_17700); carbamoyl-phosphate synthase small subunit: carA (PVK37_17695); phosphoribosylformylglycinamidine synthase subunit PurQ / glutaminase: purQ (PVK37_07125).
- L-Glutamine => Carbamoyl phosphate. 2 ATP + L-Glutamine + HCO3- + H2O <=> 2 ADP + Orthophosphate + L-Glutamate + Carbamoyl phosphate (R00575, EC 6.3.5.5). Catalysed by carbamoyl-phosphate synthase large subunit: carB; carbamoyl-phosphate synthase small subunit: carA.
- L-Glutamine => 5-Phosphoribosylamine. 5-Phosphoribosylamine + Diphosphate + L-Glutamate <=> L-Glutamine + 5-Phospho-alpha-D-ribose 1-diphosphate + H2O (R01072, EC 2.4.2.14). Catalysed by amidophosphoribosyltransferase: purF (PVK37_07150).
- (S)-1-Pyrroline-5-carboxylate <=> L-Glutamate. (S)-1-Pyrroline-5-carboxylate + NAD+ + 2 H2O <=> L-Glutamate + NADH + H+ (R00707, EC 1.2.1.88). Catalysed by 1-pyrroline-5-carboxylate dehydrogenase: pruA (PVK37_11650).
- (S)-1-Pyrroline-5-carboxylate <=> L-Glutamate. (S)-1-Pyrroline-5-carboxylate + NADP+ + 2 H2O <=> L-Glutamate + NADPH + H+ (R00708, EC 1.2.1.88). Catalysed by 1-pyrroline-5-carboxylate dehydrogenase: pruA.
- Pyruvate => L-Alanine. L-Alanine + NAD+ + H2O <=> Pyruvate + Ammonia + NADH + H+ (R00396, EC 1.4.1.1). Catalysed by alanine dehydrogenase: ald (PVK37_18130).
- L-Aspartate <=> L-Asparagine. ATP + L-Aspartate + L-Glutamine + H2O <=> AMP + Diphosphate + L-Asparagine + L-Glutamate (R00578, EC 6.3.5.4). Catalysed by asparagine synthase (glutamine-hydrolysing): asnB (PVK37_16875).
- N6-(1,2-Dicarboxyethyl)-AMP => Fumarate. N6-(1,2-Dicarboxyethyl)-AMP <=> Fumarate + AMP (R01083, EC 4.3.2.2). Catalysed by adenylosuccinate lyase: purB (PVK37_07105).
- L-Aspartate => N-(L-Arginino)succinate. ATP + L-Citrulline + L-Aspartate <=> AMP + Diphosphate + N-(L-Arginino)succinate (R01954, EC 6.3.4.5). Catalysed by argininosuccinate synthase: argG (PVK37_27210).

Name of this pathway: Alanine, aspartate and glutamate metabolism - Micromonospora cathayae
KEGG pathway mcay00250
Class: Metabolism > Amino acid metabolism
